L-histidine degradation into L-glutamate in Aminipila butyrica

Class: Amino-acid degradation. Proteins placed by automatic annotation (unreviewed entries).

Sub-pathway: N-formimidoyl-L-glutamate from L-histidine
Step 1 of 3: histidine ammonia-lyase (EC 4.3.1.3). Genes: hutH (Ami103574_01575, A0A858BRB6)
  L-histidine = trans-urocanate + NH4(+) [RHEA:21232]
Step 2 of 3: urocanate hydratase (EC 4.2.1.49). Genes: Ami103574_01580 (A0A858BSM6)
  4-imidazolone-5-propanoate = trans-urocanate + H2O [RHEA:13101]
Step 3 of 3: imidazolonepropionase (EC 3.5.2.7). Genes: hutI (Ami103574_01585, A0A858BS95)
  4-imidazolone-5-propanoate + H2O = N-formimidoyl-L-glutamate [RHEA:23660]

Not placed at a step:
Other members. Genes: ftcD (Ami103574_01595, A0A858BQE0)
